MapMan bin: Solute transport > carrier-mediated transport > VIT family > metal cation transporter (MEB)
Species: Oryza brachyantha
Database: MapMan bin assignment (PLAZA 5.0)
Identifier: 24.2.12.2
Parent bin: Solute transport > carrier-mediated transport > VIT family

Genes assigned to this bin (1):
- LOC102712179 (membrane protein of ER body-like protein)
